One subsystem of AGORA2 Escherichia coli ERR2221398, a genome-scale metabolic model of Escherichia coli ERR2221398, version 2.01: 22 reactions and 23 genes.

1. Aminoacetone:Oxygen Oxidoreductase (Deaminating) (Flavin-Containing), EC 1.4.3.21, 1.4.3.4, 1.4.3.6
   ammonioacetone + H2O + O2 → Hydrogen peroxide + methylglyoxal + Ammonium  (cytosol)
   Genes: ERR2221398.contigs.RAST.CDS.355

2. aspartate kinase, irreversible
   L-aspartate + ATP → 4-Phospho-L-aspartate + ADP  (cytosol)
   Genes: ERR2221398.contigs.RAST.CDS.4642 or ERR2221398.contigs.RAST.CDS.3283 or ERR2221398.contigs.RAST.CDS.2118

3. aspartate-semialdehyde dehydrogenase, EC 1.2.1.11
   L-Aspartate 4-semialdehyde + NADP+ + phosphate ⇌ 4-Phospho-L-aspartate + H+ + NADPH  (cytosol)
   Genes: ERR2221398.contigs.RAST.CDS.1446

4. choline dehydrogenase, EC 1.1.1.-, 1.1.1.1
   Choline + NAD+ → betaine aldehyde + H+ + NADH  (cytosol)
   Genes: ERR2221398.contigs.RAST.CDS.1814

5. betaine-aldehyde dehydrogenase, EC 1.2.1.8
   betaine aldehyde + H2O + NAD+ → glycine betaine + 2 H+ + NADH  (cytosol)
   Genes: ERR2221398.contigs.RAST.CDS.1815

6. betaine-aldehyde dehydrogenase, EC 1.2.1.8
   betaine aldehyde + H2O + NADP+ → glycine betaine + 2 H+ + NADPH  (cytosol)
   Genes: ERR2221398.contigs.RAST.CDS.1815

7. homoserine dehydrogenase (NADH), EC 1.1.1.3
   L-homoserine + NAD+ ⇌ L-Aspartate 4-semialdehyde + H+ + NADH  (cytosol)
   Genes: ERR2221398.contigs.RAST.CDS.4642 or ERR2221398.contigs.RAST.CDS.3283

8. homoserine dehydrogenase (NADPH), EC 1.1.1.3
   L-homoserine + NADP+ ⇌ L-Aspartate 4-semialdehyde + H+ + NADPH  (cytosol)
   Genes: ERR2221398.contigs.RAST.CDS.4642 or ERR2221398.contigs.RAST.CDS.3283

9. homoserine kinase, EC 2.7.1.39
   ATP + L-homoserine → ADP + H+ + O-phosphonato-L-homoserine(2-)  (cytosol)
   Genes: ERR2221398.contigs.RAST.CDS.4643

10. Threonine Synthase, EC 4.2.3.1
   H2O + O-phosphonato-L-homoserine(2-) → phosphate + L-threonine  (cytosol)
   Genes: ERR2221398.contigs.RAST.CDS.4644

11. Threonine aldolase
   L-threonine → Acetaldehyde + Glycine  (cytosol)
   Genes: ERR2221398.contigs.RAST.CDS.2319

12. glycine-cleavage complex, EC 1.4.4.2
   Glycine + H+ + Lipoylprotein → S-Aminomethyldihydrolipoylprotein + CO2  (cytosol)
   Genes: ERR2221398.contigs.RAST.CDS.3164

13. glycine cleavage complex, EC 2.1.2.10
   S-Aminomethyldihydrolipoylprotein + 5,6,7,8-Tetrahydrofolate → Dihydrolipolprotein + 5,10-Methylenetetrahydrofolate + Ammonium  (cytosol)
   Genes: ERR2221398.contigs.RAST.CDS.3163 and ERR2221398.contigs.RAST.CDS.3162

14. glycine-cleavage complex, EC 1.8.1.4
   Dihydrolipolprotein + NAD+ → H+ + Lipoylprotein + NADH  (cytosol)
   Genes: ERR2221398.contigs.RAST.CDS.4764 or (ERR2221398.contigs.RAST.CDS.3163 and ERR2221398.contigs.RAST.CDS.3164) or (unknown gene and ERR2221398.contigs.RAST.CDS.3163 and unknown gene)

15. Glycine Hydroxymethyltransferase, Reversible, EC 2.1.2.1
   L-serine + 5,6,7,8-Tetrahydrofolate ⇌ Glycine + H2O + 5,10-Methylenetetrahydrofolate  (cytosol)
   Genes: ERR2221398.contigs.RAST.CDS.4458

16. glycine C-acetyltransferase, EC 2.3.1.29
   Acetyl-CoA + Glycine ⇌ L-2-amino-3-oxobutanoic acid + CoA  (cytosol)
   Genes: ERR2221398.contigs.RAST.CDS.465

17. L-threonine dehydrogenase, EC 1.1.1.103
   NAD+ + L-threonine → L-2-amino-3-oxobutanoic acid + H+ + NADH  (cytosol)
   Genes: ERR2221398.contigs.RAST.CDS.464

18. L-Threonine Deaminase, EC 4.3.1.19
   L-threonine → 2-Oxobutanoate + Ammonium  (cytosol)
   Genes: ERR2221398.contigs.RAST.CDS.3823 or ERR2221398.contigs.RAST.CDS.601

19. 3-Phospho-D-glycerateNAD+ 2-oxidoreductase, EC 1.1.1.95
   3-Phospho-D-glycerate + NAD+ ⇌ 3-phosphonatooxypyruvate(3-) + H+ + NADH  (cytosol)
   Genes: ERR2221398.contigs.RAST.CDS.3154

20. Phosphoserine Transaminase, EC 2.6.1.52
   3-phosphonatooxypyruvate(3-) + L-glutamate → 2-Oxoglutarate + O-Phospho-L-serine  (cytosol)
   Genes: ERR2221398.contigs.RAST.CDS.2571

21. Phosphoserine Phosphatase (L-Serine), EC 3.1.3.3
   H2O + O-Phospho-L-serine → phosphate + L-serine  (cytosol)
   Genes: ERR2221398.contigs.RAST.CDS.4620

22. d_Serine deaminase, EC 4.3.1.18
   D-serine → Ammonium + Pyruvate  (cytosol)
   Genes: ERR2221398.contigs.RAST.CDS.4282

Subsystem: Glycine, serine, alanine, and threonine metabolism